Glycogen biosynthesis in Hydrotalea sandarakina

Class: Glycan biosynthesis. Proteins placed by automatic annotation (unreviewed entries).

Member: starch synthase (EC 2.4.1.21). Genes: glgA (LX80_00551, A0A2W7RZT2)
  [(1->4)-alpha-D-glucosyl](n) + ADP-alpha-D-glucose = [(1->4)-alpha-D-glucosyl](n+1) + ADP + H(+) [RHEA:18189]
Other members. Genes: glgB (LX80_00545, A0A2W7SSK7)
